EMBL GEMs Legionella worsleiensis ATCC 49508: Tyrosine metabolism
Organism: Legionella worsleiensis ATCC 49508
6 reactions and 4 genes.
The model file names no subsystems; reactions are grouped by the subsystem or pathway that their identifiers have in BiGG, VMH, KEGG or MetaCyc, so a group may be only a fragment of its pathway.

reaction | equation | compartment | EC | gene rule | PMID
4 Hydroxyphenylpyruvateoxygen oxidoreductase | 3-(4-Hydroxyphenyl)pyruvate + O2 -> CO2 + Homogentisate | cytosol | 1.13.11.27 | WP_058492762.1 | -
Homogentisateoxygen 1 2 oxidoreductase  decyclizing | O2 + Homogentisate -> H+ + 4 Maleylacetoacetate | cytosol | 1.13.11.5 | WP_058492116.1 | -
Maleylacetoacetate isomerase | 4 Maleylacetoacetate -> 4 Fumarylacetoacetate | cytosol | 5.2.1.2 | WP_058492764.1 | -
Fumarylacetoacetase | H2O + 4 Fumarylacetoacetate -> Acetoacetate + Fumarate + H+ | cytosol | 3.7.1.2 | - | -
5 carboxymethyl 2 hydroxymuconate delta isomerase | 5-Carboxymethyl-2-hydroxymuconate -> 5-Carboxy-2-oxohept-3-enedioate | cytosol | 5.3.3.10 | - | -
2-hydroxyhepta-2,4-diene-1,7-dioate isomerase | 2-Hydroxyhepta-2-4-dienedioate <-> 2-Oxohept-3-ene-1,7-dioate | cytosol | - | WP_058492379.1 | -

Genes: WP_058492762.1, WP_058492116.1, WP_058492379.1, WP_058492764.1